One subsystem of EMBL GEMs Hyalangium minutum DSM 14724, a genome-scale metabolic model of Hyalangium minutum DSM 14724: 3 reactions and 1 gene.
The model file names no subsystems; reactions are grouped by the subsystem or pathway that their identifiers have in BiGG, VMH, KEGG or MetaCyc, so a group may be only a fragment of its pathway.

1. Hydrolysis of galactomannan (extracellular)
   149 H2O + Galactomannan (n=600 repeat units mannose, alpha-1,4 man) => 150 Galactomannan(n=4 repeat units mannose, alpha-1,4 man)  (extracellular space)
   Genes: WP_044185486.1

2. Hydrolysis of galactomannan (extracellular)
   99 H2O + Galactomannan (n=600 repeat units mannose, alpha-1,4 man) => 100 Galactomannan(n=6 repeat units mannose, alpha-1,4 man)  (extracellular space)
   Genes: WP_044185486.1

3. Hydrolysis of galactomannan (extracellular)
   124 H2O + Galactomannan (n=600 repeat units mannose, alpha-1,4 man) => 75 Galactomannan(n=4 repeat units mannose, alpha-1,4 man) + 50 Galactomannan(n=6 repeat units mannose, alpha-1,4 man)  (extracellular space)
   Genes: WP_044185486.1

Subsystem: Mannan Metabolism